D-alanine biosynthesis in Trueperella pecoris

Class: Amino-acid biosynthesis. Proteins placed by automatic annotation (unreviewed entries).

Sub-pathway: D-alanine from L-alanine
Step 1 of 1: alanine racemase (EC 5.1.1.1). Genes: alr (INS88_07365, A0A7M1QSW7)
  L-alanine = D-alanine [RHEA:20249]
